Organism: Aegilops tauschii
Source: MapMan bin assignment (PLAZA 5.0)

Genes assigned to this bin (10):
AET1Gv20538300, AET2Gv21162400, AET4Gv20070200, AET4Gv20820100, AET5Gv20884600, AET5Gv21143900, AET6Gv20020200, AET6Gv20204600, AET6Gv20344000, AET7Gv20064900

MapMan bin: Enzyme classification > EC_1 oxidoreductases > EC_1.13 oxidoreductase acting on single donor with incorporation of molecular oxygen (oxygenase)
Identifier: 50.1.12
Parent bin: Enzyme classification > EC_1 oxidoreductases
